Dimethylallyl diphosphate biosynthesis in Actinotalea bogoriensis 69B4 = DSM 16987

Class: Isoprenoid biosynthesis. Proteins placed by automatic annotation (unreviewed entries).

Sub-pathway: dimethylallyl diphosphate from (2E)-4-hydroxy-3-methylbutenyl diphosphate
Step 1 of 1: 4-hydroxy-3-methylbut-2-enyl diphosphate reductase (EC 1.17.7.4). Genes: ispH (N869_08140, A0A0A0C110)
  dimethylallyl diphosphate + 2 oxidized [2Fe-2S]-[ferredoxin] + H2O = (2E)-4-hydroxy-3-methylbut-2-enyl diphosphate + 2 reduced [2Fe-2S]-[ferredoxin] + 2 H(+) [RHEA:24825]
  isopentenyl diphosphate + 2 oxidized [2Fe-2S]-[ferredoxin] + H2O = (2E)-4-hydroxy-3-methylbut-2-enyl diphosphate + 2 reduced [2Fe-2S]-[ferredoxin] + 2 H(+) [RHEA:24488]

Sub-pathway: dimethylallyl diphosphate from isopentenyl diphosphate
Step 1 of 1: isopentenyl-diphosphate Delta-isomerase (EC 5.3.3.2). Genes: idi (N869_07125, A0A0A0BKF9)
  isopentenyl diphosphate = dimethylallyl diphosphate [RHEA:23284]
